L-leucine biosynthesis in Bradyrhizobium jicamae

Class: Amino-acid biosynthesis. Proteins placed by automatic annotation (unreviewed entries).

Sub-pathway: L-leucine from 3-methyl-2-oxobutanoate
Step 1 of 4: 2-isopropylmalate synthase (EC 2.3.3.13). Genes: leuA (CQ12_06555, A0A0R3LCW5)
  3-methyl-2-oxobutanoate + acetyl-CoA + H2O = (2S)-2-isopropylmalate + CoA + H(+) [RHEA:21524]
Step 2 of 4: 3-isopropylmalate dehydratase (EC 4.2.1.33). Genes: leuC (CQ12_22715, A0A0R3L4N4), leuD (CQ12_22680, A0A0R3L4U9)
  (2R,3S)-3-isopropylmalate = (2S)-2-isopropylmalate [RHEA:32287]
Step 3 of 4: 3-isopropylmalate dehydrogenase (EC 1.1.1.85). Genes: leuB (CQ12_22635, A0A0R3L5K1)
  (2R,3S)-3-isopropylmalate + NAD(+) = 4-methyl-2-oxopentanoate + CO2 + NADH [RHEA:32271]
Step 4 of 4: branched-chain-amino-acid transaminase (EC 2.6.1.42). Genes: CQ12_20410 (A0A0R3LKW0)
  L-leucine + 2-oxoglutarate = 4-methyl-2-oxopentanoate + L-glutamate [RHEA:18321]
  L-isoleucine + 2-oxoglutarate = (S)-3-methyl-2-oxopentanoate + L-glutamate [RHEA:24801]
  L-valine + 2-oxoglutarate = 3-methyl-2-oxobutanoate + L-glutamate [RHEA:24813]
Step 4 of 4: branched-chain-amino-acid transaminase (EC 2.6.1.42). Genes: ilvE (CQ12_20405, A0A0R3LKY8)
  L-valine + 2-oxoglutarate = 3-methyl-2-oxobutanoate + L-glutamate [RHEA:24813]
  L-leucine + 2-oxoglutarate = 4-methyl-2-oxopentanoate + L-glutamate [RHEA:18321]
  L-isoleucine + 2-oxoglutarate = (S)-3-methyl-2-oxopentanoate + L-glutamate [RHEA:24801]
